One subsystem of Path2Models BMID000000141818, a genome-scale metabolic model of Acinetobacter sp. (strain JCM 1667 / KCTC 23045 / DR1): 5 reactions and 8 genes.
The model assigns no subsystems; reactions are grouped by the KEGG pathway of their KEGG reaction, so a group may be only a fragment of its pathway. Arrows are two-way because the pipeline did not curate directions.

1. R03898, EC 4.2.1.35
   H2O + citraconate(2-) ⇌ D-erythro-3-methylmalate(2-)  (intracellular)
   Genes: leuD [AOLE_17345] or leuC [AOLE_17350]
   KEGG R03898

2. (2R,3S)-3-methylmalate:NAD+ oxidoreductase, EC 1.1.1.85, 1.1.1.n5
   NADH(2-) + CO(2) + 2-oxobutanoate ⇌ D-erythro-3-methylmalate(2-) + NAD(+)  (intracellular)
   Genes: leuB [AOLE_17335]
   KEGG R00994

3. (R)-2-Methylmalate hydro-lyase, EC 4.2.1.35
   H2O + citraconate(2-) ⇌ D-citramalate(2-)  (intracellular)
   Genes: leuD [AOLE_17345] or leuC [AOLE_17350]
   KEGG R03896

4. pyruvate:pyruvate acetaldehydetransferase (decarboxylating), EC 2.2.1.6, 4.1.3.18
   H(+) + 2 pyruvate ⇌ CO(2) + 2-acetyllactate  (intracellular)
   Genes: AOLE_RS14535 [AOLE_14555] or ilvN [AOLE_16715] or AOLE_RS16745 [AOLE_16720]
   KEGG R00006, R00226

5. Itaconate:CoA ligase (ADP-forming), EC 6.2.1.5
   CoA + itaconate(2-) + ATP ⇌ itaconyl-CoA(5-) + ADP + phosphate  (intracellular)
   Genes: sucC [AOLE_03730] or sucD [AOLE_03735]
   KEGG R02404

Genes: leuD, leuC, leuB, AOLE_RS14535, ilvN, AOLE_RS16745, sucC, sucD

Subsystem: C5-Branched dibasic acid metabolism